Organism: Streptomyces pristinaespiralis ATCC 25486. Proteins placed by automatic annotation (unreviewed entries).

Sub-pathway: (S)-tetrahydrodipicolinate from L-aspartate
Step 1 of 4: aspartate kinase (EC 2.7.2.4). Genes: SSDG_02121 (B5HA41)
  L-aspartate + ATP = 4-phospho-L-aspartate + ADP [RHEA:23776]
Step 2 of 4: aspartate-semialdehyde dehydrogenase (EC 1.2.1.11). Genes: asd (SSDG_02802, B5HDI9), asd (SSDG_05621, B5HKD2)
  L-aspartate 4-semialdehyde + phosphate + NADP(+) = 4-phospho-L-aspartate + NADPH + H(+) [RHEA:24284]
Step 3 of 4: 4-hydroxy-tetrahydrodipicolinate synthase (EC 4.3.3.7). Genes: dapA (SSDG_03748, B5HEV1), dapA (SSDG_03809, B5HF22)
  L-aspartate 4-semialdehyde + pyruvate = (2S,4S)-4-hydroxy-2,3,4,5-tetrahydrodipicolinate + H2O + H(+) [RHEA:34171]
Step 4 of 4: 4-hydroxy-tetrahydrodipicolinate reductase (EC 1.17.1.8). Genes: dapB (SSDG_03743, B5HEU6)
  (S)-2,3,4,5-tetrahydrodipicolinate + NAD(+) + H2O = (2S,4S)-4-hydroxy-2,3,4,5-tetrahydrodipicolinate + NADH + H(+) [RHEA:35323]
  (S)-2,3,4,5-tetrahydrodipicolinate + NADP(+) + H2O = (2S,4S)-4-hydroxy-2,3,4,5-tetrahydrodipicolinate + NADPH + H(+) [RHEA:35331]

Sub-pathway: LL-2,6-diaminopimelate from (S)-tetrahydrodipicolinate (succinylase route)
Step 1 of 3: 2,3,4,5-tetrahydropyridine-2,6-dicarboxylate N-succinyltransferase (EC 2.3.1.117). Genes: dapD (SSDG_03811, B5HF24)
  (S)-2,3,4,5-tetrahydrodipicolinate + succinyl-CoA + H2O = (S)-2-succinylamino-6-oxoheptanedioate + CoA [RHEA:17325]

Sub-pathway: DL-2,6-diaminopimelate from LL-2,6-diaminopimelate
Step 1 of 1: diaminopimelate epimerase (EC 5.1.1.7). Genes: dapF (SSDG_03914, B5HF74)
  (2S,6S)-2,6-diaminopimelate = meso-2,6-diaminopimelate [RHEA:15393]

Sub-pathway: L-lysine from DL-2,6-diaminopimelate
Step 1 of 1: diaminopimelate decarboxylase (EC 4.1.1.20). Genes: lysA (SSDG_01717, B5H987)
  meso-2,6-diaminopimelate + H(+) = L-lysine + CO2 [RHEA:15101]

Pathway: L-lysine biosynthesis via DAP pathway (amino-acid biosynthesis) in Streptomyces pristinaespiralis ATCC 25486.
